Organism: Homo sapiens
Modification: phosphorylation
Evidence: text mining, prediction, high-throughput screens or automatic expansion of pathway diagrams; not curated as such by hand; the effect may be indirect

Proteins and sites reported downstream:
- H2AX: Ser140 [REACH; PMID 22972376]
- TP53: Thr55 [Sparser; PMID 23386996]

Upstream protein: AIFM1
Protein name: Apoptosis-inducing factor 1, mitochondrial